Ascorbate and aldarate metabolism - Papaver somniferum (opium poppy)
KEGG pathway psom00053
Organism: Papaver somniferum (opium poppy) (Eukaryotes > Plants > Eudicots > Poppy family)
The steps and any description are KEGG's general ones. This genome's genes are matched to them by orthology.
Class: Metabolism > Carbohydrate metabolism

[Ascorbate biosynthesis, plants, fructose-6P => ascorbate (module M00114, complete in this genome)]
1) D-Fructose 6-phosphate => D-Mannose 6-phosphate. D-Mannose 6-phosphate <=> D-Fructose 6-phosphate (R00772, EC 5.3.1.8). Catalysed by mannose-6-phosphate isomerase: 113275385, 113282235, 113299439, 113302736.
2) D-Mannose 6-phosphate <=> D-Mannose 1-phosphate (R01818, EC 5.4.2.8). Catalysed by phosphomannomutase: 113274913, 113304454.
3) D-Mannose 1-phosphate => GDP-mannose. GTP + D-Mannose 1-phosphate <=> Diphosphate + GDP-mannose (R00885, EC 2.7.7.13). Catalysed by mannose-1-phosphate guanylyltransferase: 113309766, 113313624, 113318579, 113322568, 113334137, 113343771, 113344683.
4) GDP-mannose <=> GDP-L-galactose (R00889, EC 5.1.3.18). Catalysed by GDP-D-mannose 3', 5'-epimerase: 113318033, 113350016, 113360896.
5) GDP-L-galactose => beta-L-Galactose 1-phosphate. GDP-L-galactose + D-Mannose 1-phosphate <=> beta-L-Galactose 1-phosphate + GDP-mannose (R07678, EC 2.7.7.69). Catalysed by GDP-L-galactose phosphorylase: 113303517, 113288020, 113275533, 113282078.
6) beta-L-Galactose 1-phosphate => L-Galactose. beta-L-Galactose 1-phosphate + H2O <=> L-Galactose + Orthophosphate (R07674, EC 3.1.3.93). Catalysed by inositol-phosphate phosphatase / L-galactose 1-phosphate phosphatase: 113288098, 113302809; inositol-phosphate phosphatase / L-galactose 1-phosphate phosphatase / histidinol-phosphatase: 113308035.
7) L-Galactose => L-Galactono-1,4-lactone. L-Galactose + NAD+ <=> L-Galactono-1,4-lactone + NADH + H+ (R07675, EC 1.1.1.316). Catalysed by L-galactose dehydrogenase: 113333373, 113347404.
8) L-Galactono-1,4-lactone => Ascorbate. L-Galactono-1,4-lactone + 2 Ferricytochrome c <=> Ascorbate + 2 Ferrocytochrome c + 2 H+ (R00640, EC 1.3.2.3). Catalysed by L-galactono-1,4-lactone dehydrogenase: 113322103.

[UDP-GlcA biosynthesis, myo-inositol => GlcA => UDP-GlcA (module M00994, complete in this genome)]
1) myo-Inositol => D-Glucuronate. myo-Inositol + Oxygen <=> D-Glucuronate + H2O (R01184, EC 1.13.99.1). Catalysed by inositol oxygenase: 113348064, 113348066, 113354042, 113349309.
2) D-Glucuronate <=> D-Glucuronate 1-phosphate. ATP + D-Glucuronate <=> ADP + D-Glucuronate 1-phosphate (R01476, EC 2.7.1.43). Catalysed by glucuronokinase: 113323893, 113345802.
3) D-Glucuronate 1-phosphate => UDP-glucuronate. UTP + D-Glucuronate 1-phosphate <=> Diphosphate + UDP-glucuronate (R01381, EC 2.7.7.64). Catalysed by UDP-sugar pyrophosphorylase: 113326815, 113332494, 113291734, 113358220.

[UDP-GlcA/GalA biosynthesis, UDP-Glc => UDP-GlcA => UDP-GalA (module M00999, complete in this genome)]
1) UDP-glucose => UDP-glucuronate. UDP-glucose + H2O + 2 NAD+ <=> UDP-glucuronate + 2 NADH + 2 H+ (R00286, EC 1.1.1.22). Catalysed by UDPglucose 6-dehydrogenase: 113280215, 113290028, 113300198, 113281781, 113343078, 113275836.
2) UDP-glucuronate <=> UDP-D-galacturonate (R01385, EC 5.1.3.6). Catalysed by UDP-glucuronate 4-epimerase: 113331949, 113282912, 113296678, 113304905, 113318778, 113275212, 113347496, 113349944.

[Further reactions]
* D-Glucuronate <=> L-Gulonate. L-Gulonate + NADP+ <=> D-Glucuronate + NADPH + H+ (R01481, EC 1.1.1.2). Catalysed by alcohol dehydrogenase (NADP+): 113298276, 113303246, 113310344, 113320822, 113310979, 113323519.
* L-Gulono-1,4-lactone => L-xylo-Hexulonolactone. L-Gulono-1,4-lactone + Oxygen <=> L-xylo-Hexulonolactone + Hydrogen peroxide (R03184, EC 1.1.3.8). Catalysed by L-gulonolactone oxidase: 113327844, 113340946, 113342608, 113298738, 113313591, 113357463, 113361107, 113348225, 113348226, 113349135, 113352362.
* D-Glucuronolactone <=> D-Glucarate. D-Glucuronolactone + NAD+ + 2 H2O <=> D-Glucarate + NADH + H+ (R02957, EC 1.2.1.3). Catalysed by aldehyde dehydrogenase (NAD+): 113320634, 113335531, 113328381, 113346343, 113289286, 113313787, 113340968, 113276422, 113297914, 113314097, 113315326, 113333532, 113282497, 113355794, 113356410; aldehyde dehydrogenase family 7 member A1: 113328159, 113337233.
* 2,5-Dioxopentanoate <=> 2-Oxoglutarate. 2,5-Dioxopentanoate + NADP+ + H2O <=> 2-Oxoglutarate + NADPH + H+ (R00264, EC 1.2.1.3). Catalysed by aldehyde dehydrogenase (NAD+): 113320634, 113335531, 113328381, 113346343, 113289286, 113313787, 113340968, 113276422, 113297914, 113314097, 113315326, 113333532, 113282497, 113355794, 113356410.
* Ascorbate => Dehydroascorbate. Oxygen + 2 Ascorbate <=> 2 Dehydroascorbate + 2 H2O (R00068, EC 1.10.3.3). Catalysed by L-ascorbate oxidase: 113311037, 113311038, 113309220, 113322601, 113324432, 113324433, 113310010, 113321946, 113310926, 113310064, 113321997, 113358394.
* Dehydroascorbate <=> Ascorbate. Dehydroascorbate + 2 Glutathione <=> Glutathione disulfide + Ascorbate (R01108, EC 1.8.5.1). Catalysed by glutathione dehydrogenase/transferase: 113314260, 113322673, 113322725, 113282063, 113310919, 113307676, 113275549.
* Monodehydroascorbate => Ascorbate. NAD+ + 2 Ascorbate <=> NADH + 2 Monodehydroascorbate + H+ (R00095, EC 1.6.5.4). Catalysed by monodehydroascorbate reductase (NADH): 113300090, 113310213, 113321954, 113299232, 113319008, 113358378.
* Ascorbate => Dehydroascorbate. Ascorbate + 2 Ferricytochrome c <=> Dehydroascorbate + 2 Ferrocytochrome c + 2 H+ (R07679, EC 1.3.2.3). Catalysed by L-galactono-1,4-lactone dehydrogenase: 113322103.
* Ascorbate => Monodehydroascorbate. 2 Ascorbate + Hydrogen peroxide <=> 2 Monodehydroascorbate + 2 H2O (R09540, EC 1.11.1.11). Catalysed by L-ascorbate peroxidase: 113290889, 113321825, 113346337, 113288942, 113309651, 113330609, 113282817, 113357184, 113356406, 113361130.
* GDP-mannose <=> GDP-L-gulose (R07672, EC 5.1.3.18). Catalysed by GDP-D-mannose 3', 5'-epimerase: 113318033, 113350016, 113360896.
* GDP-L-gulose <=> GDP-L-galactose (R07673, EC 5.1.3.-). Catalysed by GDP-D-mannose 3', 5'-epimerase: 113318033, 113350016, 113360896.
* L-Galactonate <=> D-Galacturonate. L-Galactonate + NADP+ <=> D-Galacturonate + NADPH + H+ (R07676, EC 1.1.1.365). Catalysed by D-galacturonate reductase: 113293294, 113360647.

[Compounds on the reference map, across all species]
Pyruvate; 2-Oxoglutarate; UDP-glucose; Ascorbate; GDP-mannose; myo-Inositol; UDP-glucuronate; D-Glucuronate; D-Arabinose; D-Xylulose 5-phosphate; L-Arabinose; D-Galacturonate; 2,5-Dioxopentanoate; L-Arabinonate; D-Tagaturonate; UDP-D-galacturonate; 3-Dehydro-L-gulonate; D-Arabinono-1,4-lactone; 5-Dehydro-4-deoxy-D-glucarate; 2-Dehydro-3-deoxy-L-arabinonate; L-Gulonate; D-Glucarate; D-Arabinonate; D-Galactarate; L-Gulono-1,4-lactone; Monodehydroascorbate; L-Ribulose 5-phosphate; L-Arabinono-1,4-lactone; L-Galactono-1,4-lactone; 2-Hydroxy-3-oxopropanoate; Threonate; L-Galactose; GDP-L-galactose; D-Glucuronolactone; beta-D-Glucuronoside; 3-Dehydro-L-threonate; L-xylo-Hexulonolactone; L-Xylulose 5-phosphate; 2-Dehydro-3-deoxy-D-xylonate; 2-Dehydro-3-deoxy-D-glucarate; 1-Phospho-alpha-D-galacturonate; (4R,5S)-4,5,6-Trihydroxy-2,3-dioxohexanoate; D-Glucuronate 1-phosphate; L-Xylonate; L-Lyxonate; Dehydroascorbate; Dehydro-D-arabinono-1,4-lactone; 3-Dehydro-L-gulonate 6-phosphate; L-Gulose; L-Gulose 1-phosphate; GDP-L-gulose; beta-L-Galactose 1-phosphate; L-Galactonate; L-Ascorbate 6-phosphate; D-Galactaro-1,5-lactone; D-Galactaro-1,4-lactone; L-Galactono-1,5-lactone

[Modules complete in this genome]
* Ascorbate biosynthesis, plants, fructose-6P => ascorbate (M00114)
* UDP-GlcA/GalA biosynthesis, UDP-Glc => UDP-GlcA => UDP-GalA (M00999)
* UDP-GlcA biosynthesis, myo-inositol => GlcA => UDP-GlcA (M00994)

[Related pathways]
* Citrate cycle (TCA cycle); Pentose and glucuronate interconversions; Fructose and mannose metabolism; Amino sugar and nucleotide sugar metabolism; Glyoxylate and dicarboxylate metabolism
